# Yersinia ruckeri NVI-11294

Carbohydrate-active enzymes of this genome, by CAZy family (locus or protein name [GenBank protein]).
Taxonomy ID: 29486
Lineage: cellular organisms; Bacteria; Pseudomonadati; Pseudomonadota; Gammaproteobacteria; Enterobacterales; Yersiniaceae; Yersinia
Glycoside Hydrolases (GH) in 32 proteins; GlycosylTransferases (GT) in 34 proteins; Polysaccharide Lyases (PL) in 2 proteins; Carbohydrate Esterases (CE) in 3 proteins; Auxiliary Activitys (AA) in 2 proteins; Carbohydrate-Binding Modules (CBM) in 10 proteins

GH1
  ND011_10100 [UZX83756.1]
  ND011_07090 [UZX86303.1]
GH2
  ND011_10725 [UZX83868.1]
  ND011_04720 [UZX85870.1]
GH3
  ND011_06975 (NagZ) [UZX86282.1]
GH4
  ND011_00805 [UZX85198.1]
GH8
  ND011_00365 (BcsZ) [UZX85111.1]
GH13
  ND011_15220 (TreC) [UZX84655.1]
GH18
  ND011_10180 [UZX83772.1]
GH20
  ND011_05325 [UZX85980.1]
GH23
  ND011_14370 (MltC) [UZX84511.1]
  ND011_12995 (MltF) [UZX84276.1]
  ND011_09285 [UZX83603.1]
  ND011_05125 [UZX85949.1]
  ND011_02475 (SltY) [UZX85480.1]
GH23+CBM50+CBM50
  ND011_03810 (MltD) [UZX85706.1]
GH24
  ND011_09595 [UZX83659.1]
  ND011_07935 [UZX86451.1]
GH73
  ND011_10490 (FlgJ) [UZX83824.1]
GH77
  ND011_00585 (MalQ) [UZX85154.1]
GH102
  ND011_13840 (MltA) [UZX84412.1]
GH103
  ND011_12155 (MltB) [UZX84130.1]
GH105
  ND011_02255 [UZX85447.1]
GH108
  ND011_17580 [UZX86865.1]
GH154
  ND011_02270 [UZX85450.1]
GH186
  ND011_06785 [UZX86244.1]
GHnc
  ND011_03350 [UZX85635.1]
  ND011_18090 [UZX86833.1]
  ND011_06930 (MltG) [UZX86273.1]
GT2
  ND011_09140 (ArnC) [UZX83579.1]
  ND011_14835 [UZX84591.1]
  ND011_14390 (fragment) [UZX84512.1]
  ND011_11615 [UZX84027.1]
  ND011_00890 [UZX85213.1]
  ND011_16965 [UZX84958.1]
  ND011_04700 [UZX85867.1]
  ND011_00355 (BcsA) [UZX85110.1]
  ND011_06790 (MdoH) [UZX86245.1]
GT4
  ND011_01335 [UZX85295.1]
GT5
  ND011_00545 (GlgA) [UZX85146.1]
GT9
  ND011_02290 (RfaQ) [UZX85454.1]
  ND011_16955 (RfaC) [UZX84956.1]
  ND011_16950 (RfaF) [UZX84955.1]
  ND011_00885 [UZX85212.1]
GT19
  ND011_13680 (LpxB) [UZX84381.1]
GT26
  ND011_16430 (RffM) [UZX84863.1]
GT28
  ND011_02835 (MurG) [UZX85546.1]
GT30
  ND011_16960 (WaaA) [UZX84957.1]
GT32
  ND011_15605 [UZX84726.1]
GT35
  ND011_00550 (GlgP) [UZX85147.1]
  ND011_00580 (MalP) [UZX85153.1]
  ND011_04670 [UZX85861.1]
GT51
  ND011_12830 (PbpC) [UZX84244.1]
  ND011_15040 (MtgA) [UZX84620.1]
  ND011_00695 (MrcA) [UZX85176.1]
  ND011_03080 (MrcB) [UZX85591.1]
GT56
  ND011_16440 [UZX84865.1]
GT83
  ND011_09125 (ArnT) [UZX83576.1]
GT119
  ND011_02830 (FtsW) [UZX85545.1]
  ND011_04825 (MrdB) [UZX85889.1]
GT120
  ND011_16435 (WzyE) [UZX84864.1]
GT121
  ND011_02295 [UZX85455.1]
  ND011_10575 [UZX83841.1]
PL8
  ND011_02180 [UZX85432.1]
  ND011_02195 [UZX85435.1]
CE9
  ND011_02240 (NagA) [UZX85444.1]
  ND011_05295 (NagA) [UZX85975.1]
CE11
  ND011_02865 (LpxC) [UZX85552.1]
AA10
  ND011_01405 [UZX85307.1]
AA10+CBM5
  ND011_03500 (GbpA) [UZX85663.1]
CBM5+CBM5
  ND011_16530 [UZX84883.1]
CBM34+GH13
  ND011_04045 (MalZ) [UZX85747.1]
CBM48+GH13
  ND011_00535 (GlgX) [UZX85144.1]
  ND011_00530 (GlgB) [UZX85143.1]
CBM50
  ND011_07675 (MepM) [UZX86405.1]
  ND011_03250 (NlpD) [UZX85622.1]
CBM50+CBM50
  ND011_01520 (AmiB) [UZX86592.1]
CBM96
  ND011_03585 [UZX85679.1]